Tetrahydrofolate interconversion in Marine Group I thaumarchaeote SCGC AAA799-P11

Class: One-carbon metabolism. Proteins placed by automatic annotation (unreviewed entries).

Other members. Genes: AAA799P11_00126 (A0A087S3S5)
